Organism: Cellulomonas persica. Proteins placed by automatic annotation (unreviewed entries).

Member: glucuronate isomerase (EC 5.3.1.12). Genes: uxaC (CPE01_07730, A0A510UV78)
  D-glucuronate = D-fructuronate [RHEA:13049]

Pathway: pentose and glucuronate interconversion (carbohydrate metabolism) in Cellulomonas persica.
